Organism: Halalkalibacter akibai JCM 9157. Proteins placed by automatic annotation (unreviewed entries).

Other members. Genes: lspA (JCM9157_903, W4QPN9)

Pathway: lipoprotein biosynthesis (signal peptide cleavage) (protein modification) in Halalkalibacter akibai JCM 9157.
